Organism: Trochodendron aralioides
Source: MapMan bin assignment (PLAZA 5.0)

Genes assigned to this bin (8):
TAR371G0074, TAR371G0085, TAR371G0120, TAR371G0186, TAR371G0657, TAR371G0955, TAR374G1152, TAR625G0578

MapMan bin: External stimuli response > pathogen > effector-triggered immunity (ETI) network > TNL-mediated effector-triggered immunity > effector receptor (NLR)
Identifier: 26.9.2.1.1
Parent bin: External stimuli response > pathogen > effector-triggered immunity (ETI) network > TNL-mediated effector-triggered immunity
